RNA biosynthesis > RNA polymerase II-dependent transcription > transcription co-activation > MEDIATOR complex > head module > component MED8
Beta vulgaris subsp. vulgaris, MapMan bin assignment (MapMan store resource 534)

Identifier: 15.3.4.4.1.2
Parent bin: RNA biosynthesis > RNA polymerase II-dependent transcription > transcription co-activation > MEDIATOR complex > head module

Genes assigned to this bin (1):
- bv4_093550_ytci
